# Base excision repair - Streptomyces nojiriensis
KEGG pathway snf03410
Organism: Streptomyces nojiriensis (Prokaryotes > Bacteria > Actinomycetota > Streptomyces)
Genes are placed on KEGG's reference pathway by orthology. The organism may not use every step.
Only part of this genome's gene assignments is listed here.
Class: Genetic Information Processing > Replication and repair

[Genes]
- exoA (JYK04_03737): Exodeoxyribonuclease [K01142; EC 3.1.11.2]
- xthA (JYK04_06695): Exodeoxyribonuclease III [K01142; EC 3.1.11.2]
- nfo (JYK04_02795): putative endonuclease 4 [K01151; EC 3.1.21.2]
- tag (JYK04_05496): DNA-3-methyladenine glycosylase 1 [K01246; EC 3.2.2.20]
- ligA_1 (JYK04_00522): DNA ligase A [K01972; EC 6.5.1.2]
- ligA_2 (JYK04_05880): DNA ligase A [K01972; EC 6.5.1.2]
- polA_1 (JYK04_02635): DNA polymerase I [K02335; EC 2.7.7.7]
- mutY (JYK04_04868): Adenine DNA glycosylase [K03575; EC 3.2.2.31]
- ung_1 (JYK04_01522): Uracil-DNA glycosylase [K03648; EC 3.2.2.27]
- ung_2 (JYK04_01968): Uracil-DNA glycosylase [K03648; EC 3.2.2.27]
- mug (JYK04_01924): G\/U mismatch-specific DNA glycosylase [K03649; EC 3.2.2.28]
- JYK04_02461: Putative 3-methyladenine DNA glycosylase [K03652; EC 3.2.2.21]
- nei1 (JYK04_03262): Endonuclease 8 1 [K05522; EC 3.2.2.-, 4.2.99.18]
- nei (JYK04_06158): Endonuclease 8 [K05522; EC 3.2.2.-, 4.2.99.18]
- fpg1 (JYK04_05977): Formamidopyrimidine-DNA glycosylase 1 [K10563; EC 3.2.2.23, 4.2.99.18]
- fpg2 (JYK04_07151): putative formamidopyrimidine-DNA glycosylase-like protein [K10563; EC 3.2.2.23, 4.2.99.18]
- nth (JYK04_04736): Endonuclease III [K10773; EC 3.2.2.-, 4.2.99.18]
- alkA_2 (JYK04_06743): putative bifunctional transcriptional activator\/DNA repair enzyme AlkA [K13529; EC 3.2.2.21]
